L-methionine biosynthesis via de novo pathway in Fervidobacterium thailandense

Class: Amino-acid biosynthesis. Proteins placed by automatic annotation (unreviewed entries).

Sub-pathway: L-homoserine from L-aspartate
Step 1 of 3: aspartate kinase (EC 2.7.2.4). Genes: A4H02_05175 (A0A1E3G2C9), A4H02_05520 (A0A1E3G2I7)
  L-aspartate + ATP = 4-phospho-L-aspartate + ADP [RHEA:23776]

Sub-pathway: L-methionine from L-homocysteine (MetH route)
Step 1 of 1: methionine synthase (EC 2.1.1.13). Genes: A4H02_06330 (A0A1E3G3Q1)
  (6S)-5-methyl-5,6,7,8-tetrahydrofolate + L-homocysteine = (6S)-5,6,7,8-tetrahydrofolate + L-methionine [RHEA:11172]
